# Ignavibacterium album JCM 16511

Carbohydrate-active enzymes of this genome, by CAZy family (locus or protein name [GenBank protein]).
Taxonomy ID: 945713
Lineage: cellular organisms; Bacteria; Pseudomonadati; FCB group; Bacteroidota/Chlorobiota group; Ignavibacteriota; Ignavibacteria; Ignavibacteriales; Ignavibacteriaceae; Ignavibacterium; Ignavibacterium album
Glycoside Hydrolases (GH) in 34 proteins; GlycosylTransferases (GT) in 71 proteins; Carbohydrate Esterases (CE) in 3 proteins; Carbohydrate-Binding Modules (CBM) in 7 proteins

GH2
  IALB_2586 [AFH50289.1]
GH3
  IALB_0986 (NagZ) [AFH48698.1]
  IALB_2579 (BglX) [AFH50282.1]
  IALB_2594 (BglX) [AFH50297.1]
GH5
  IALB_2593 [AFH50296.1]
GH5+CBM6
  IALB_2578 [AFH50281.1]
GH9
  IALB_2596 [AFH50299.1]
  IALB_2032 [AFH49737.1]
GH13
  IALB_1281 [AFH48991.1]
  IALB_1740 [AFH49447.1]
  IALB_2681 [AFH50384.1]
  IALB_2708 [AFH50411.1]
  IALB_2934 [AFH50637.1]
  IALB_0182 [AFH47894.1]
GH16+CBM57
  IALB_2580 [AFH50283.1]
GH20
  IALB_3183 (HeX) [AFH50886.1]
GH23
  IALB_2511 [AFH50214.1]
  IALB_3172 [AFH50875.1]
GH23+CBM50+CBM50+CBM50+CBM50+CBM50+CBM50+CBM50
  IALB_1751 [AFH49458.1]
GH24
  IALB_0081 [AFH47795.1]
GH35
  β-1,2-glucooligosaccharide:β-glucosyltransferase (IaSGT; IALB_1185) [AFH48896.1]
GH38
  IALB_1007 [AFH48718.1]
GH77
  IALB_0232 (MalQ) [AFH47944.1]
GH94
  4-O-β-D-glucosyl-N-acetyl-D-glucosamine phosphorylase (IaGP; IALB_1006) [AFH48717.1]
  IALB_1177 [AFH48888.1]
GH97
  IALB_2597 [AFH50300.1]
GH130
  IALB_0719 [AFH48431.1]
  IALB_0718 [AFH48430.1]
GH144
  IALB_1186 [AFH48897.1]
GH171
  IALB_0975 [AFH48687.1]
GHnc
  IALB_1959 [AFH49665.1]
  IALB_0349 [AFH48061.1]
GT2
  IALB_0394 [AFH48106.1]
  IALB_0615 [AFH48327.1]
  IALB_0741 [AFH48453.1]
  IALB_0743 [AFH48455.1]
  IALB_0745 [AFH48457.1]
  IALB_0746 [AFH48458.1]
  IALB_1032 [AFH48743.1]
  IALB_1252 [AFH48962.1]
  IALB_1264 [AFH48974.1]
  IALB_1408 [AFH49118.1]
  IALB_1412 [AFH49122.1]
  IALB_1800 [AFH49507.1]
  IALB_1971 [AFH49677.1]
  IALB_1975 [AFH49681.1]
  IALB_2029 (PgaC) [AFH49734.1]
  IALB_2076 [AFH49781.1]
  IALB_2466 [AFH50169.1]
  IALB_2571 [AFH50274.1]
  IALB_2720 [AFH50423.1]
  IALB_2891 [AFH50594.1]
  IALB_3069 [AFH50772.1]
  IALB_0997 [AFH48708.1]
  IALB_1592 [AFH49300.1]
  IALB_2478 [AFH50181.1]
  IALB_2976 [AFH50679.1]
GT2+GT4+GT2
  IALB_2570 [AFH50273.1]
GT4
  IALB_0213 [AFH47925.1]
  IALB_0717 [AFH48429.1]
  IALB_0742 [AFH48454.1]
  IALB_1414 [AFH49124.1]
  IALB_1777 [AFH49484.1]
  IALB_2711 [AFH50414.1]
  IALB_2880 [AFH50583.1]
  IALB_3067 [AFH50770.1]
  IALB_3068 [AFH50771.1]
  IALB_1262 [AFH48972.1]
  IALB_1415 [AFH49125.1]
  IALB_1712 [AFH49419.1]
  IALB_2079 (fragment) [AFH49784.1]
  IALB_2462 [AFH50165.1]
  IALB_2763 [AFH50466.1]
GT5
  IALB_0042 (GlgA) [AFH47756.1]
  IALB_1452 (GlgA) [AFH49162.1]
GT9
  IALB_0762 [AFH48474.1]
  IALB_1528 [AFH49236.1]
  IALB_1529 (RfaQ) [AFH49237.1]
  IALB_1713 [AFH49420.1]
  IALB_2373 (OpsX) [AFH50076.1]
  IALB_2635 [AFH50338.1]
  IALB_2663 [AFH50366.1]
  IALB_0227 (possible fragment) [AFH47939.1]
  IALB_0618 [AFH48330.1]
  IALB_1265 [AFH48975.1]
  IALB_2081 [AFH49786.1]
GT19
  IALB_0344 (LpxB) [AFH48056.1]
GT30
  IALB_2634 (KdtA) [AFH50337.1]
GT35
  IALB_2861 [AFH50564.1]
GT51
  IALB_2779 (MtgA) [AFH50482.1]
  IALB_1165 [AFH48876.1]
GT117
  IALB_2399 [AFH50102.1]
  IALB_0552 [AFH48264.1]
  IALB_0551 [AFH48263.1]
GT119
  IALB_1848 (RodA) [AFH49554.1]
  IALB_2207 (FtsW) [AFH49910.1]
GT121
  IALB_0677 [AFH48389.1]
  IALB_0361 [AFH48073.1]
GTnc
  IALB_0480 [AFH48192.1]
  IALB_0841 [AFH48553.1]
  IALB_2883 [AFH50586.1]
  IALB_3072 [AFH50775.1]
CE4
  IALB_1251 (probable fragment) [AFH48961.1]
CE11
  IALB_0578 (LpxC) [AFH48290.1]
CE14
  IALB_1141 [AFH48852.1]
CBM48+GH13
  IALB_2731 [AFH50434.1]
CBM50
  IALB_0815 [AFH48527.1]
CBM98+CBM48+GH13
  IALB_0960 (GlgB) [AFH48672.1]